Pathway: Alanine, aspartate and glutamate metabolism - Leptospira kirschneri
KEGG pathway lkr00250
Organism: Leptospira kirschneri (Prokaryotes > Bacteria > Spirochaetota > Leptospira)
Projected from a reference pathway through KEGG orthologs, so not all of it need apply to this organism.
Class: Metabolism > Amino acid metabolism

## Reactions
- L-Glutamate <=> Ammonia + 2-Oxoglutarate. L-Glutamate + NADP+ + H2O <=> 2-Oxoglutarate + Ammonia + NADPH + H+ (R00248, EC 1.4.1.13). Catalysed by glutamate synthase (NADPH) large chain: gltB (FH602_09865).
- L-Glutamine + 2-Oxoglutarate => L-Glutamate. 2 L-Glutamate + NADP+ <=> L-Glutamine + 2-Oxoglutarate + NADPH + H+ (R00114, EC 1.4.1.13). Catalysed by glutamate synthase (NADPH) large chain: gltB.
- L-Glutamate => L-Glutamine. ATP + L-Glutamate + Ammonia <=> ADP + Orthophosphate + L-Glutamine (R00253, EC 6.3.1.2). Catalysed by glutamine synthetase: glnA (FH602_14405).
- L-Glutamine => Ammonia + L-Glutamate. L-Glutamine + H2O <=> L-Glutamate + Ammonia (R00256, EC 3.5.1.2, 6.3.5.5). Catalysed by carbamoyl-phosphate synthase large subunit: carB (FH602_20350); carbamoyl-phosphate synthase small subunit: carA (FH602_14155); phosphoribosylformylglycinamidine synthase subunit PurQ / glutaminase: purQ (FH602_20020).
- L-Glutamine => Carbamoyl phosphate. 2 ATP + L-Glutamine + HCO3- + H2O <=> 2 ADP + Orthophosphate + L-Glutamate + Carbamoyl phosphate (R00575, EC 6.3.5.5). Catalysed by carbamoyl-phosphate synthase large subunit: carB; carbamoyl-phosphate synthase small subunit: carA.
- 2-Oxoglutaramate => 2-Oxoglutarate. 2-Oxoglutaramate + H2O <=> 2-Oxoglutarate + Ammonia (R00269, EC 3.5.1.3). Catalysed by omega-amidase: FH602_06505.
- L-Glutamine => D-Glucosamine 6-phosphate. L-Glutamine + D-Fructose 6-phosphate <=> L-Glutamate + D-Glucosamine 6-phosphate (R00768, EC 2.6.1.16). Catalysed by glutamine---fructose-6-phosphate transaminase (isomerizing): glmS (FH602_03605).
- L-Glutamine => 5-Phosphoribosylamine. 5-Phosphoribosylamine + Diphosphate + L-Glutamate <=> L-Glutamine + 5-Phospho-alpha-D-ribose 1-diphosphate + H2O (R01072, EC 2.4.2.14). Catalysed by amidophosphoribosyltransferase: purF (FH602_07025).
- 2-Oxosuccinamate => Oxaloacetate. 2-Oxosuccinamate + H2O <=> Oxaloacetate + Ammonia (R00348, EC 3.5.1.3). Catalysed by omega-amidase: FH602_06505.
- L-Aspartate <=> Oxaloacetate. L-Aspartate + 2-Oxoglutarate <=> Oxaloacetate + L-Glutamate (R00355, EC 2.6.1.1). Catalysed by aspartate aminotransferase: FH602_17510.
- L-Aspartate => Oxaloacetate. L-Aspartate + H2O + Oxygen <=> Oxaloacetate + Ammonia + Hydrogen peroxide (R00357, EC 1.4.3.16). Catalysed by L-aspartate oxidase: nadB (FH602_15095).
- L-Aspartate => N6-(1,2-Dicarboxyethyl)-AMP. GTP + IMP + L-Aspartate <=> GDP + Orthophosphate + N6-(1,2-Dicarboxyethyl)-AMP (R01135, EC 6.3.4.4). Catalysed by adenylosuccinate synthase: FH602_13400.
- N6-(1,2-Dicarboxyethyl)-AMP => Fumarate. N6-(1,2-Dicarboxyethyl)-AMP <=> Fumarate + AMP (R01083, EC 4.3.2.2). Catalysed by adenylosuccinate lyase: purB (FH602_13505).
- L-Aspartate => N-Carbamoyl-L-aspartate. Carbamoyl phosphate + L-Aspartate <=> Orthophosphate + N-Carbamoyl-L-aspartate (R01397, EC 2.1.3.2). Catalysed by aspartate carbamoyltransferase catalytic subunit: pyrB (FH602_09145).
- L-Aspartate => N-(L-Arginino)succinate. ATP + L-Citrulline + L-Aspartate <=> AMP + Diphosphate + N-(L-Arginino)succinate (R01954, EC 6.3.4.5). Catalysed by argininosuccinate synthase: FH602_04605.
- N-(L-Arginino)succinate => Fumarate. N-(L-Arginino)succinate <=> Fumarate + L-Arginine (R01086, EC 4.3.2.1). Catalysed by argininosuccinate lyase: argH (FH602_17770).
